Organism: Kribbella caucasensis. Proteins placed by automatic annotation (unreviewed entries).

Other members. Genes: EV643_12548 (A0A4R6JI73)

Pathway: hopanoid biosynthesis (secondary metabolite biosynthesis) in Kribbella caucasensis.
